A KEGG organism pathway
Organism: Aquidulcibacter paucihalophilus (Prokaryotes > Bacteria > Alphaproteobacteria > Aquidulcibacter)
Projected from a reference pathway through KEGG orthologs, so not all of it need apply to this organism.

Reactions
- Anthranilate => Anthraniloyl-CoA. ATP + Anthranilate + CoA <=> AMP + Diphosphate + Anthraniloyl-CoA (R00982, EC 6.2.1.32). Catalysed by 2-aminobenzoate-CoA ligase: KB221_11985.
- Anthraniloyl-CoA => 2-Amino-5-oxocyclohex-1-enecarbonyl-CoA. Anthraniloyl-CoA + Oxygen + 2 NADH + 2 H+ <=> 2-Amino-5-oxocyclohex-1-enecarbonyl-CoA + H2O + 2 NAD+ (R03998, EC 1.14.13.40). Catalysed by anthraniloyl-CoA monooxygenase: KB221_11960.
- Anthraniloyl-CoA => 2-Amino-5-oxocyclohex-1-enecarbonyl-CoA. Anthraniloyl-CoA + Oxygen + 2 NADPH + 2 H+ <=> 2-Amino-5-oxocyclohex-1-enecarbonyl-CoA + H2O + 2 NADP+ (R03999, EC 1.14.13.40). Catalysed by anthraniloyl-CoA monooxygenase: KB221_11960.
- Phenol => 4-Hydroxybenzoate. 4-Hydroxybenzoate <=> Phenol + CO2 (R01238, EC 4.1.1.61). Catalysed by flavin prenyltransferase: KB221_10215.
- Benzamide => Benzoate. Benzamide + H2O <=> Benzoate + Ammonia (R05590, EC 3.5.1.4). Catalysed by amidase: KB221_12025.

The pathway described above: Aminobenzoate degradation - Aquidulcibacter paucihalophilus
KEGG pathway apah00627
Class: Metabolism > Xenobiotics biodegradation and metabolism
